Hepatitis C - Myotis yumanensis (Yuma myotis)
KEGG pathway myum05160
Organism: Myotis yumanensis (Yuma myotis) (Eukaryotes > Animals > Mammals > Chiroptera)
Genes are placed on KEGG's reference pathway by orthology. The organism may not use every step.
Class: Human Diseases > Infectious disease: viral

Hepatitis C virus (HCV) is a major cause of chronic liver disease. The HCV employ several strategies to perturb host cell immunity. After invasion, HCV RNA genome functions directly as an mRNA in the cytoplasm of the host cell and forms membrane-associated replication complexes along with non-structural proteins. Viral RNA can trigger the RIG-I pathway and interferon production during this process. Translated HCV protein products regulate immune response to inhibit the action of interferon. HCV core and NS5A proteins appear to be the most important molecules with regulatory functions that modulate transcription, cellular proliferation, and apoptosis.

[Interactions and regulation (reference wiring, genes placed by orthology)]
* 2-5A activates RNASEL.
* RIGI activates MAVS.
* MAVS indirectly activates CHUK/IKBKB.
* MAVS binds TRAF3.
* TRAF3 indirectly activates the complex of TBK1 + IKBKE.
* The complex of TBK1 + IKBKE activates IRF3/IRF7 by phosphorylation.
* IRF3/IRF7 induces expression of IFNB1/139020338 [IFNA], IFNG, TNF and CXCL10.
* CHUK/IKBKB phosphorylates NFKBIA.
* NFKB1/RELA dissociates from NFKBIA.
* NFKB1/RELA induces expression of TNF and CXCL10.
* EIF2AK2 activates EIF2S1.
* EIF2AK2 activates CHUK/IKBKB by phosphorylation.
* TLR3 activates TICAM1.
* TICAM1 activates TRAF3 and the complex of TRAF6 + RIPK1.
* IFNB1/139020338 [IFNA] activates the complex of IFNAR1 + IFNAR2.
* The complex of IFNAR1 + IFNAR2 binds JAK1/TYK2.
* JAK1/TYK2 activates STAT1/STAT2 by phosphorylation.
* STAT1/STAT2 binds IRF9.
* IRF9 induces expression of EIF2AK2, IRF7, MX1/MX2 and RSAD2.
* SOCS3 inhibits STAT1/STAT2.
* EGF activates EGFR.
* EGFR binds GRB2.
* GRB2 binds SOS2/SOS1.
* SOS2/SOS1 activates HRAS/KRAS/NRAS.
* HRAS/KRAS/NRAS activates BRAF/RAF1.
* BRAF/RAF1 activates MAP2K1/MAP2K2.
* MAP2K1/MAP2K2 activates MAPK1/MAPK3 by phosphorylation.
* PIK3R3 group (PIK3R3, PIK3R1, PIK3R2, PIK3CD, PIK3CA, PIK3CB) activates Phosphatidylinositol-3,4,5-trisphosphate.
* Phosphatidylinositol-3,4,5-trisphosphate activates AKT2/AKT3/AKT1 by phosphorylation.
* AKT2/AKT3/AKT1 inhibits GSK3B, BAD and CDKN1A by phosphorylation.
* GSK3B inhibits CTNNB1.
* PPP2R1A group (PPP2R1A, PPP2R1B, PPP2R2C, PPP2R2B, PPP2R2A, PPP2R2D, PPP2CB, PPP2CA) indirectly inhibits STAT1/STAT2.
* YWHAZ group (YWHAZ, YWHAB, YWHAQ, YWHAE, YWHAH, YWHAG) inhibits BRAF/RAF1.
* TNF activates TNFRSF1A.
* TNFRSF1A binds TRADD.
* TRADD activates TRAF2 and FADD.
* TRAF2 indirectly activates CHUK/IKBKB.
* CHUK/IKBKB activates NFKBIA.
* FADD activates CASP8.
* CASP8 activates BID and CASP3.
* BID activates BAX and BAK1.
* BAK1 activates 138995397 [CYC]/139022150 [CYC].
* 138995397 [CYC]/139022150 [CYC] activates CASP9.
* CASP9 activates CASP3.
* BAX activates 138995397 [CYC]/139022150 [CYC].
* TP53 induces expression of CDKN1A.
* CDKN1A inhibits CDK2/CDK4/CDK6.
* CDK2/CDK4/CDK6 activates RB1.
* RB1 dissociates from E2F1/E2F2/E2F3.
* PSME3 activates the complex of RXRA + NR1H3.
* The complex of RXRA + NR1H3 induces expression of CCND1, CDK4 and MYC.
* The complex of RXRA + PPARA induces expression of CCND1, CDK4 and MYC.
* FASLG activates FAS.
* FAS activates FADD.
* CFLAR inhibits CASP8.
* APAF1 binds CASP9.

[Genes]
* PIK3CD (139002846): (RefSeq) phosphatidylinositol 4,5-bisphosphate 3-kinase catalytic subunit delta isoform isoform X1 [K00922; EC 2.7.1.153]
* PIK3CA (139004081): (RefSeq) phosphatidylinositol 4,5-bisphosphate 3-kinase catalytic subunit alpha isoform [K00922; EC 2.7.1.153]
* PIK3CB (139022390): (RefSeq) phosphatidylinositol 4,5-bisphosphate 3-kinase catalytic subunit beta isoform isoform X1 [K00922; EC 2.7.1.153]
* RNASEL (138995792): ribonuclease L [K01165]
* APAF1 (139007440): apoptotic protease-activating factor [K02084]
* CDK4 (139006971): cyclin-dependent kinase 4 [K02089; EC 2.7.11.22]
* CDK6 (139016347): cyclin-dependent kinase 6 [K02091; EC 2.7.11.22]
* CTNNB1 (138992675): catenin beta 1 [K02105]
* BAD (139018700): Bcl-2-antagonist of cell death [K02158]
* BAX (138999802): apoptosis regulator BAX [K02159]
* CASP3 (139005903): caspase 3 [K02187; EC 3.4.22.56]
* CDK2 (139007048): cyclin-dependent kinase 2 [K02206; EC 2.7.11.22]
* FADD (139018843): FAS-associated death domain protein [K02373]
* NFKB1 (138992969): nuclear factor NF-kappa-B p105 subunit [K02580]
* PIK3R3 (139003233): (RefSeq) phosphatidylinositol 3-kinase regulatory subunit gamma [K02649]
* PIK3R1 (139008634): (RefSeq) phosphatidylinositol 3-kinase regulatory subunit alpha isoform X1 [K02649]
* PIK3R2 (139011132): (RefSeq) phosphatidylinositol 3-kinase regulatory subunit beta [K02649]
* HRAS (139018599): (RefSeq) GTPase HRas isoform X1 [K02833]
* RIPK1 (139003670): receptor-interacting serine/threonine-protein kinase 1 [K02861; EC 2.7.11.1]
* GSK3B (139003875): glycogen synthase kinase 3 beta [K03083; EC 2.7.11.26]
* SOS2 (139013792): son of sevenless [K03099]
* SOS1 (139019838): son of sevenless [K03099]
* TNF (139013297): tumor necrosis factor isoform X1 [K03156]
* TNFRSF1A (139007415): tumor necrosis factor receptor superfamily member 1A [K03158]
* TRADD (138997142): tumor necrosis factor receptor type 1-associated DEATH domain protein [K03171]
* TRAF2 (139020579): TNF receptor-associated factor 2 [K03173; EC 2.3.2.27]
* TRAF3 (139008223): TNF receptor-associated factor 3 [K03174]
* TRAF6 (139018874): (RefSeq) TNF receptor-associated factor 6 [K03175; EC 2.3.2.27]
* EIF2S1 (139012308): (RefSeq) eukaryotic translation initiation factor 2 subunit 1 [K03237]
* EIF3E (138992999): translation initiation factor 3 subunit E [K03250]
* PPP2R1A (138999660): serine/threonine-protein phosphatase 2A regulatory subunit A [K03456]
* PPP2R1B (139017526): serine/threonine-protein phosphatase 2A regulatory subunit A [K03456]
* PPP2R2C (138997778): serine/threonine-protein phosphatase 2A regulatory subunit B [K04354]
* PPP2R2B (139010353): serine/threonine-protein phosphatase 2A regulatory subunit B [K04354]
* PPP2R2A (139011222): serine/threonine-protein phosphatase 2A regulatory subunit B [K04354]
* PPP2R2D (139021665): serine/threonine-protein phosphatase 2A regulatory subunit B [K04354]
* EGF (138992192): epidermal growth factor [K04357]
* EGFR (139016584): epidermal growth factor receptor [K04361; EC 2.7.10.1]
* GRB2 (138994590): (RefSeq) growth factor receptor-bound protein 2 isoform X1 [K04364]
* BRAF (139016258): B-Raf proto-oncogene serine/threonine-protein kinase [K04365; EC 2.7.11.1]
* RAF1 (139022440): RAF proto-oncogene serine/threonine-protein kinase [K04366; EC 2.7.11.1]
* MAP2K1 (139013923): mitogen-activated protein kinase kinase 1 [K04368; EC 2.7.12.2]
* MAP2K2 (139010841): mitogen-activated protein kinase kinase 2 [K04369; EC 2.7.12.2]
* MAPK1 (138997965): mitogen-activated protein kinase 1/3 [K04371; EC 2.7.11.24]
* MAPK3 (139009286): mitogen-activated protein kinase 1/3 [K04371; EC 2.7.11.24]
* MYC (138993188): Myc proto-oncogene protein [K04377]
* PPP2CB (139005971): (RefSeq) serine\/threonine-protein phosphatase 2A catalytic subunit beta isoform [K04382; EC 3.1.3.16]
* PPP2CA (139010486): (RefSeq) serine\/threonine-protein phosphatase 2A catalytic subunit alpha isoform [K04382; EC 3.1.3.16]
* FASLG (138995618): tumor necrosis factor ligand superfamily member 6 [K04389]
* FAS (139021905): tumor necrosis factor receptor superfamily member 6 [K04390]
* CASP8 (139014915): caspase 8 [K04398; EC 3.4.22.61]
* CASP9 (139002900): caspase 9 [K04399; EC 3.4.22.62]
* TP53 (138994016): tumor protein p53 [K04451]
* AKT2 (138997067): RAC serine/threonine-protein kinase [K04456; EC 2.7.11.1]
* AKT3 (138999269): RAC serine/threonine-protein kinase [K04456; EC 2.7.11.1]
* AKT1 (139008629): RAC serine/threonine-protein kinase [K04456; EC 2.7.11.1]
* CHUK (139021820): inhibitor of nuclear factor kappa-B kinase subunit alpha [K04467; EC 2.7.11.10]
* CCND1 (139018840): G1/S-specific cyclin-D1 [K04503]
* IFNG (139005391): (RefSeq) interferon gamma [K04687]
* STAT3 (138994394): signal transducer and activator of transcription 3 [K04692]
* IRF9 (139018336): interferon regulatory factor 9 [K04693]
* SOCS3 (138993705): suppressor of cytokine signaling 3 [K04696]
* CFLAR (139014912): CASP8 and FADD-like apoptosis regulator [K04724]
* BID (139006721): BH3 interacting domain death agonist [K04726]
* NFKBIA (139018949): (RefSeq) NF-kappa-B inhibitor alpha [K04734]
* RELA (139018756): transcription factor p65 [K04735]
* IFNAR1 (139004330): interferon receptor 1 [K05130]
* IFNAR2 (139004331): interferon receptor 2 [K05131]
* TLR3 (139005917): toll-like receptor 3 [K05401]
* TBK1 (139006946): (RefSeq) serine\/threonine-protein kinase TBK1 [K05410; EC 2.7.11.10]
* IRF3 (138999587): (RefSeq) interferon regulatory factor 3 isoform X1 [K05411]
* 139020338: interferon omega-1-like [K05414]
* IFNB1 (139020554): interferon beta [K05415]
* TICAM1 (139009777): toll-like receptor adapter molecule 1 [K05842]
* CLDN7 (138994897): claudin [K06087]
* CLDN5 (138997540): claudin [K06087]
* CLDN34 (139000590): claudin [K06087]
* CLDN19 (139001761): claudin [K06087]
* CLDN16 (139002217): claudin [K06087]
* CLDN11 (139002263): claudin [K06087]
* CLDN14 (139002344): claudin [K06087]
* 139002364: claudin [K06087]
* 139002365: claudin [K06087]
* CLDN1 (139003996): claudin [K06087]
* CLDN22 (139004829): claudin [K06087]
* CLDN23 (139004863): claudin [K06087]
* CLDN10 (139004956): claudin [K06087]
* 139005820: claudin [K06087]
* CLDN6 (139008265): claudin [K06087]
* CLDN9 (139008266): claudin [K06087]
* CLDN15 (139008930): claudin [K06087]
* CLDN3 (139008964): claudin [K06087]
* CLDN4 (139008969): claudin [K06087]
* CLDN20 (139013007): claudin [K06087]
* CLDN12 (139016330): claudin [K06087]
* CLDN18 (139022382): claudin [K06087]
* OCLN (139008648): occludin [K06088]
* CD81 (139018545): CD81 antigen [K06508]
* RB1 (139006626): retinoblastoma-associated protein [K06618]
* E2F3 (139003592): transcription factor E2F3 [K06620]
* CDKN1A (139012562): cyclin-dependent kinase inhibitor 1A [K06625]
* YWHAE (138994685): 14-3-3 protein epsilon [K06630]
* PSME3 (138993947): proteasome activator subunit 3 (PA28 gamma) [K06698]
* IKBKB (139006025): inhibitor of nuclear factor kappa-B kinase subunit beta [K07209; EC 2.7.11.10]
* IKBKE (138995850): inhibitor of nuclear factor kappa-B kinase subunit epsilon [K07211; EC 2.7.11.10]
* PPARA (139007661): peroxisome proliferator-activated receptor alpha [K07294]
* KRAS (139007267): (RefSeq) GTPase KRas isoform X1 [K07827]
* NRAS (138995405): (RefSeq) GTPase NRas [K07828]
* RXRA (139020639): retinoid X receptor alpha [K08524]
* NR1H3 (139018924): liver X receptor alpha [K08536]
* 138995397: cytochrome c-like [K08738]
* 139022150: cytochrome c-like [K08738]
* E2F2 (139002986): transcription factor E2F2 [K09389]
* IRF7 (139018586): interferon regulatory factor 7 [K09447]
* JAK1 (139003437): Janus kinase 1 [K11217; EC 2.7.10.2]
* TYK2 (139010935): non-receptor tyrosine-protein kinase TYK2 [K11219; EC 2.7.10.2]
* STAT1 (139014871): signal transducer and activator of transcription 1 [K11220]
* STAT2 (139007024): signal transducer and activator of transcription 2 [K11221]
* LDLR (139010952): (RefSeq) LOW QUALITY PROTEIN: low-density lipoprotein receptor [K12473]
* RIGI (139021134): ATP-dependent RNA helicase DDX58 [K12646; EC 5.6.2.6]
* MAVS (139013727): mitochondrial antiviral-signaling protein [K12648]
* CXCL10 (139006824): (RefSeq) C-X-C motif chemokine 10 [K12671]
* SCARB1 (138997723): (RefSeq) scavenger receptor class B member 1 isoform X1 [K13885]
* BAK1 (139013263): Bcl-2 homologous antagonist/killer [K14021]
* MX1 (139004275): interferon-induced GTP-binding protein Mx [K14754]
* MX2 (139004276): interferon-induced GTP-binding protein Mx [K14754]
* RSAD2 (139019671): radical S-adenosyl methionine domain-containing protein 2 [K15045]
* EIF2AK2 (139019822): eukaryotic translation initiation factor 2-alpha kinase 2 [K16195; EC 2.7.11.1]
* YWHAZ (138993517): 14-3-3 protein beta/theta/zeta [K16197]
* YWHAB (139014122): 14-3-3 protein beta/theta/zeta [K16197]
* YWHAQ (139019681): 14-3-3 protein beta/theta/zeta [K16197]
* YWHAH (138998167): 14-3-3 protein gamma/eta [K16198]
* YWHAG (139008943): 14-3-3 protein gamma/eta [K16198]
* E2F1 (139013817): transcription factor E2F1 [K17454]
